Organism: Pannonibacter tanglangensis. Proteins placed by automatic annotation (unreviewed entries).

Sub-pathway: L-seryl-tRNA(Sec) from L-serine and tRNA(Sec)
Step 1 of 1: serine--tRNA ligase (EC 6.1.1.11). Genes: serS (GWI72_06345, A0A7X5F180)
  tRNA(Ser) + L-serine + ATP = L-seryl-tRNA(Ser) + AMP + diphosphate + H(+) [RHEA:12292]
  tRNA(Sec) + L-serine + ATP = L-seryl-tRNA(Sec) + AMP + diphosphate + H(+) [RHEA:42580]

Pathway: selenocysteinyl-tRNA(Sec) biosynthesis (aminoacyl-trna biosynthesis) in Pannonibacter tanglangensis.
